Thymidylate biosynthesis in Pistricoccus aurantiacus CBA4606

Genome GCF_007954585.1 (Gammaproteobacteria); 5 of 7 orthologous groups present.

- NrdD, Anaerobic ribonucleoside-triphosphate reductase (COG1328; EC 1.1.98.6): FGL86_RS01340 (WP_147182913.1, 959 aa), FGL86_RS04605 (WP_147183493.1, 571 aa)
- Dcd, dCTP deaminase (COG0717; EC 3.5.4.13): FGL86_RS12465 (WP_147184852.1, 188 aa)
- Dut, dUTP pyrophosphatase (dUTPase) (COG0756; EC 3.6.1.23): FGL86_RS06475 (WP_147183814.1, 154 aa)
- ThyA, Thymidylate synthase (COG0207; EC 2.1.1.45): FGL86_RS09125 (WP_147184270.1, 284 aa)
- Tmk, Thymidylate kinase (COG0125; EC 2.7.4.9): FGL86_RS14395 (WP_147185224.1, 216 aa)
Not found in this genome: Dut2 (COG4508), ThyX (COG1351)
